Planococcus donghaensis DSM 22276
=================================

Carbohydrate-active enzymes of this genome, by CAZy family (locus or protein name [GenBank protein]).
Taxonomy ID: 414778
Lineage: cellular organisms; Bacteria; Bacillati; Bacillota; Bacilli; Caryophanales; Caryophanaceae; Planococcus
Glycoside Hydrolases (GH) in 17 proteins; GlycosylTransferases (GT) in 25 proteins; Carbohydrate Esterases (CE) in 2 proteins; Carbohydrate-Binding Modules (CBM) in 7 proteins

GH1
  BCM40_00325 [ANU21869.1]
  BCM40_01265 [ANU22047.1]
GH13
  BCM40_13050 [ANU24223.1]
  BCM40_13080 [ANU24229.1]
  BCM40_12430 [ANU24109.1]
  BCM40_04635 [ANU22685.1]
  BCM40_12140 [ANU24871.1]
  BCM40_14490 [ANU24484.1]
GH32
  BCM40_00935 [ANU21986.1]
  BCM40_12820 [ANU24180.1]
GH38
  BCM40_12795 [ANU24176.1]
GH65
  BCM40_01195 [ANU22033.1]
  BCM40_01230 [ANU22040.1]
GH73
  BCM40_03385 [ANU22453.1]
  BCM40_15140 [ANU24607.1]
GHnc
  BCM40_08555 [ANU23420.1]
GT2
  BCM40_03905 [ANU22548.1]
  BCM40_02165 [ANU22218.1]
  BCM40_03950 [ANU22557.1]
  BCM40_06770 [ANU23085.1]
  BCM40_01770 [ANU22142.1]
  BCM40_06785 [ANU24825.1]
GT4
  BCM40_03550 [ANU22484.1]
  BCM40_03590 [ANU22491.1]
  BCM40_03965 [ANU22560.1]
  BCM40_06395 [ANU23021.1]
  BCM40_12285 [ANU24083.1]
  BCM40_03960 [ANU22559.1]
  BCM40_13660 [ANU24325.1]
  BCM40_03540 [ANU22483.1]
  BCM40_03480 [ANU22471.1]
  BCM40_03565 [ANU24791.1]
GT5
  BCM40_14475 [ANU24482.1]
GT26
  BCM40_03390 [ANU22454.1]
GT28
  BCM40_07180 [ANU23163.1]
GT35
  BCM40_14470 [ANU24481.1]
GT51
  BCM40_10115 [ANU23714.1]
  BCM40_06460 [ANU23034.1]
GT119
  BCM40_13610 [ANU24316.1]
  BCM40_05185 [ANU22790.1]
GT122
  BCM40_03555 [ANU22485.1]
CE4+CBM50+CBM50+CBM50
  BCM40_04105 [ANU22587.1]
CE9
  BCM40_13195 [ANU24251.1]
CBM41+GH13+CBM41+CBM41+CBM48+GH13
  BCM40_03660 [ANU24793.1]
CBM50
  BCM40_06205 [ANU22987.1]
CBM50+CBM50
  BCM40_01740 [ANU22136.1]
  BCM40_14195 [ANU24428.1]
CBM50+CBM50+CBM50
  BCM40_14575 [ANU24500.1]